A KEGG organism pathway
Organism: Styela clava (leathery sea squirt) (Eukaryotes > Animals > other Chordates > Tunicates)
Genes are placed on KEGG's reference pathway by orthology. The organism may not use every step.

[Reaction sequence 1]
Step 1: Acetyl-CoA + Oxaloacetate <=> Citrate. Citrate + CoA <=> Acetyl-CoA + H2O + Oxaloacetate (R00351, EC 2.3.3.1). Catalysed by citrate synthase: 120342033.
Step 2: Citrate <=> Isocitrate. Citrate <=> cis-Aconitate + H2O (R01325, EC 4.2.1.3). Catalysed by aconitate hydratase: 120329409, 120332576. Then: Isocitrate <=> cis-Aconitate + H2O (R01900, EC 4.2.1.3). Catalysed by aconitate hydratase: 120329409, 120332576. Alternatively: Citrate <=> Isocitrate (R01324, EC 4.2.1.3). Catalysed by aconitate hydratase: 120329409, 120332576.
Step 3: Isocitrate => 2-Oxoglutarate. Isocitrate + NADP+ <=> Oxalosuccinate + NADPH + H+ (R01899, EC 1.1.1.42). Catalysed by isocitrate dehydrogenase: 120326682, 120329359. Then: Oxalosuccinate <=> 2-Oxoglutarate + CO2 (R00268, EC 1.1.1.42). Catalysed by isocitrate dehydrogenase: 120326682, 120329359. Alternatively: Isocitrate + NADP+ <=> 2-Oxoglutarate + CO2 + NADPH + H+ (R00267, EC 1.1.1.42). Catalysed by isocitrate dehydrogenase: 120326682, 120329359. Alternatively: Isocitrate + NAD+ <=> 2-Oxoglutarate + CO2 + NADH + H+ (R00709, EC 1.1.1.41). Catalysed by isocitrate dehydrogenase (NAD+): 120325462, 120338436, 120339651.
Step 4: 2-Oxoglutarate + Enzyme N6-(lipoyl)lysine => [Dihydrolipoyllysine-residue succinyltransferase] S-succinyldihydrolipoyllysine. 2-Oxoglutarate + Thiamin diphosphate <=> 3-Carboxy-1-hydroxypropyl-ThPP + CO2 (R00621, EC 1.2.4.2). Catalysed by 2-oxoglutarate dehydrogenase E1 component: 120347791. Then: 3-Carboxy-1-hydroxypropyl-ThPP + Enzyme N6-(lipoyl)lysine <=> [Dihydrolipoyllysine-residue succinyltransferase] S-succinyldihydrolipoyllysine + Thiamin diphosphate (R03316, EC 1.2.4.2). Catalysed by 2-oxoglutarate dehydrogenase E1 component: 120347791. Alternatively: 2-Oxoglutarate + Enzyme N6-(lipoyl)lysine <=> [Dihydrolipoyllysine-residue succinyltransferase] S-succinyldihydrolipoyllysine + CO2 (R01700, EC 1.2.4.2). Catalysed by 2-oxoglutarate dehydrogenase E1 component: 120347791.
Step 5: [Dihydrolipoyllysine-residue succinyltransferase] S-succinyldihydrolipoyllysine <=> Succinyl-CoA + Enzyme N6-(dihydrolipoyl)lysine. Succinyl-CoA + Enzyme N6-(dihydrolipoyl)lysine <=> CoA + [Dihydrolipoyllysine-residue succinyltransferase] S-succinyldihydrolipoyllysine (R02570, EC 2.3.1.61). Catalysed by 2-oxoglutarate dehydrogenase E2 component (dihydrolipoamide succinyltransferase): 120326785.
Step 6: Enzyme N6-(dihydrolipoyl)lysine <=> Enzyme N6-(lipoyl)lysine. Enzyme N6-(dihydrolipoyl)lysine + NAD+ <=> Enzyme N6-(lipoyl)lysine + NADH + H+ (R07618, EC 1.8.1.4). Catalysed by dihydrolipoyl dehydrogenase: 120343184.
Step 7: Succinyl-CoA <=> Succinate. GTP + Succinate + CoA <=> GDP + Orthophosphate + Succinyl-CoA (R00432, EC 6.2.1.4). Catalysed by succinyl-CoA synthetase alpha subunit: 120345542; succinyl-CoA synthetase beta subunit: 120328183, 120335270. Alternatively: ITP + Succinate + CoA <=> IDP + Orthophosphate + Succinyl-CoA (R00727, EC 6.2.1.4). Catalysed by succinyl-CoA synthetase alpha subunit: 120345542; succinyl-CoA synthetase beta subunit: 120328183, 120335270.
Step 8: Succinate <=> Fumarate. Quinone + Succinate <=> Hydroquinone + Fumarate (R02164, EC 1.3.5.1). Catalysed by succinate dehydrogenase (ubiquinone) flavoprotein subunit: 120329465; succinate dehydrogenase (ubiquinone) iron-sulfur subunit: 120340698; succinate dehydrogenase (ubiquinone) cytochrome b560 subunit: 120348126; succinate dehydrogenase (ubiquinone) membrane anchor subunit: 120326963.
Step 9: Fumarate <=> (S)-Malate. (S)-Malate <=> Fumarate + H2O (R01082, EC 4.2.1.2). Catalysed by fumarate hydratase, class II: 120348381.
Step 10: (S)-Malate <=> Oxaloacetate. (S)-Malate + NAD+ <=> Oxaloacetate + NADH + H+ (R00342, EC 1.1.1.37). Catalysed by malate dehydrogenase: 120329060; malate dehydrogenase: 120340711.

[Reaction sequence 2]
Step 1: Pyruvate + Thiamin diphosphate => 2-(alpha-Hydroxyethyl)thiamine diphosphate. Pyruvate + Thiamin diphosphate <=> 2-(alpha-Hydroxyethyl)thiamine diphosphate + CO2 (R00014, EC 1.2.4.1). Catalysed by pyruvate dehydrogenase E1 component subunit alpha: 120348357; pyruvate dehydrogenase E1 component subunit beta: 120338870.
Step 2: 2-(alpha-Hydroxyethyl)thiamine diphosphate + Enzyme N6-(lipoyl)lysine <=> [Dihydrolipoyllysine-residue acetyltransferase] S-acetyldihydrolipoyllysine + Thiamin diphosphate (R03270, EC 1.2.4.1). Catalysed by pyruvate dehydrogenase E1 component subunit alpha: 120348357; pyruvate dehydrogenase E1 component subunit beta: 120338870.
Step 3: [Dihydrolipoyllysine-residue acetyltransferase] S-acetyldihydrolipoyllysine <=> Acetyl-CoA + Enzyme N6-(dihydrolipoyl)lysine. Acetyl-CoA + Enzyme N6-(dihydrolipoyl)lysine <=> CoA + [Dihydrolipoyllysine-residue acetyltransferase] S-acetyldihydrolipoyllysine (R02569, EC 2.3.1.12). Catalysed by pyruvate dehydrogenase E2 component (dihydrolipoyllysine-residue acetyltransferase): 120327181.
  Alternative to steps 1-3: Pyruvate => Acetyl-CoA. Pyruvate + CoA + NAD+ <=> Acetyl-CoA + CO2 + NADH + H+ (R00209, EC 1.2.1.104). Catalysed by pyruvate dehydrogenase E1 component subunit alpha: 120348357; pyruvate dehydrogenase E1 component subunit beta: 120338870; dihydrolipoyl dehydrogenase: 120343184; pyruvate dehydrogenase E2 component (dihydrolipoyllysine-residue acetyltransferase): 120327181.
Step 4: Enzyme N6-(dihydrolipoyl)lysine <=> Enzyme N6-(lipoyl)lysine. Reaction R07618 (120343184), as in step 6 of reaction sequence 1.

[Further reactions]
  Acetyl-CoA + Oxaloacetate <=> Citrate. ATP + Citrate + CoA <=> ADP + Orthophosphate + Acetyl-CoA + Oxaloacetate (R00352, EC 2.3.3.8). Catalysed by ATP citrate (pro-S)-lyase: 120340506.
  Oxaloacetate => Phosphoenolpyruvate. GTP + Oxaloacetate <=> GDP + Phosphoenolpyruvate + CO2 (R00431, EC 4.1.1.32). Catalysed by phosphoenolpyruvate carboxykinase (GTP): 120332617.
  Oxaloacetate => Phosphoenolpyruvate. ITP + Oxaloacetate <=> IDP + Phosphoenolpyruvate + CO2 (R00726, EC 4.1.1.32). Catalysed by phosphoenolpyruvate carboxykinase (GTP): 120332617.
  Pyruvate => Oxaloacetate. ATP + Pyruvate + HCO3- <=> ADP + Orthophosphate + Oxaloacetate (R00344, EC 6.4.1.1). Catalysed by pyruvate carboxylase: 120338813.

[Compounds on the reference map, across all species]
Pyruvate; Acetyl-CoA; 2-Oxoglutarate; Oxaloacetate; Succinate; Thiamin diphosphate; Phosphoenolpyruvate; Succinyl-CoA; Fumarate; (S)-Malate; Citrate; Isocitrate; cis-Aconitate; 2-(alpha-Hydroxyethyl)thiamine diphosphate; Oxalosuccinate; 3-Carboxy-1-hydroxypropyl-ThPP; Enzyme N6-(lipoyl)lysine; Enzyme N6-(dihydrolipoyl)lysine; [Dihydrolipoyllysine-residue succinyltransferase] S-succinyldihydrolipoyllysine; [Dihydrolipoyllysine-residue acetyltransferase] S-acetyldihydrolipoyllysine

Name of this pathway: Citrate cycle (TCA cycle) - Styela clava (leathery sea squirt)
KEGG pathway sclv00020
Class: Metabolism > Carbohydrate metabolism

The citrate cycle (TCA cycle, Krebs cycle) is an important aerobic pathway for the final steps of the oxidation of carbohydrates and fatty acids. The cycle starts with acetyl-CoA, the activated form of acetate, derived from glycolysis and pyruvate oxidation for carbohydrates and from beta oxidation of fatty acids. The two-carbon acetyl group in acetyl-CoA is transferred to the four-carbon compound of oxaloacetate to form the six-carbon compound of citrate. In a series of reactions two carbons in citrate are oxidized to CO2 and the reaction pathway supplies NADH for use in the oxidative phosphorylation and other metabolic processes. The pathway also supplies important precursor metabolites including 2-oxoglutarate. At the end of the cycle the remaining four-carbon part is transformed back to oxaloacetate. According to the genome sequence data, many organisms seem to lack genes for the full cycle, but contain genes for specific segments.

[Modules complete in this genome]
  Citrate cycle, first carbon oxidation, oxaloacetate => 2-oxoglutarate (M00010)
  Citrate cycle, second carbon oxidation, 2-oxoglutarate => oxaloacetate (M00011)
  Gluconeogenesis, oxaloacetate => fructose-6P (M00003)
  Citrate cycle (TCA cycle, Krebs cycle) (M00009)
  Pyruvate oxidation, pyruvate => acetyl-CoA (M00307)

[Related pathways]
  Glycolysis / Gluconeogenesis; Ascorbate and aldarate metabolism; Fatty acid biosynthesis; Fatty acid elongation; Fatty acid degradation; Oxidative phosphorylation; Arginine biosynthesis; Alanine, aspartate and glutamate metabolism; Valine, leucine and isoleucine degradation; Tyrosine metabolism; D-Amino acid metabolism; Glyoxylate and dicarboxylate metabolism
